L-lysine biosynthesis via DAP pathway in Phaeodactylibacter xiamenensis

Class: Amino-acid biosynthesis. Proteins placed by automatic annotation (unreviewed entries).

Sub-pathway: (S)-tetrahydrodipicolinate from L-aspartate
Step 1 of 4: aspartate kinase (EC 2.7.2.4); homoserine dehydrogenase (EC 1.1.1.3). Genes: IX84_08445 (A0A098S7Y5)
  L-aspartate + ATP = 4-phospho-L-aspartate + ADP [RHEA:23776]
  L-homoserine + NADP(+) = L-aspartate 4-semialdehyde + NADPH + H(+) [RHEA:15761]
  L-homoserine + NAD(+) = L-aspartate 4-semialdehyde + NADH + H(+) [RHEA:15757]
Step 2 of 4: aspartate-semialdehyde dehydrogenase (EC 1.2.1.11). Genes: asd (IX84_16680, A0A098S572)
  L-aspartate 4-semialdehyde + phosphate + NADP(+) = 4-phospho-L-aspartate + NADPH + H(+) [RHEA:24284]
Step 3 of 4: 4-hydroxy-tetrahydrodipicolinate synthase (EC 4.3.3.7). Genes: dapA (IX84_07955, A0A098S7P9)
  L-aspartate 4-semialdehyde + pyruvate = (2S,4S)-4-hydroxy-2,3,4,5-tetrahydrodipicolinate + H2O + H(+) [RHEA:34171]
Step 4 of 4: 4-hydroxy-tetrahydrodipicolinate reductase (EC 1.17.1.8). Genes: dapB (IX84_31100, A0A098RYB9)
  (S)-2,3,4,5-tetrahydrodipicolinate + NADP(+) + H2O = (2S,4S)-4-hydroxy-2,3,4,5-tetrahydrodipicolinate + NADPH + H(+) [RHEA:35331]
  (S)-2,3,4,5-tetrahydrodipicolinate + NAD(+) + H2O = (2S,4S)-4-hydroxy-2,3,4,5-tetrahydrodipicolinate + NADH + H(+) [RHEA:35323]

Sub-pathway: DL-2,6-diaminopimelate from LL-2,6-diaminopimelate
Step 1 of 1: diaminopimelate epimerase (EC 5.1.1.7). Genes: dapF (IX84_13950, A0A098S6D2)
  (2S,6S)-2,6-diaminopimelate = meso-2,6-diaminopimelate [RHEA:15393]

Sub-pathway: L-lysine from DL-2,6-diaminopimelate
Step 1 of 1: diaminopimelate decarboxylase (EC 4.1.1.20). Genes: lysA (IX84_17545, A0A098S3F7)
  meso-2,6-diaminopimelate + H(+) = L-lysine + CO2 [RHEA:15101]
